L-cysteine biosynthesis in Jeotgalibacillus soli

Class: Amino-acid biosynthesis. Proteins placed by automatic annotation (unreviewed entries).

Sub-pathway: L-cysteine from L-serine
Step 1 of 2: serine O-acetyltransferase (EC 2.3.1.30). Genes: KP78_00920 (A0A0C2SEE1)
  L-serine + acetyl-CoA = O-acetyl-L-serine + CoA [RHEA:24560]
Step 2 of 2: cysteine synthase (EC 2.5.1.47). Genes: KP78_00700 (A0A0C2RQL4), KP78_37270 (A0A0C2VIT0)
  O-acetyl-L-serine + hydrogen sulfide = L-cysteine + acetate [RHEA:14829]
